# Biotin metabolism - Corynebacterium choanae
KEGG pathway ccho00780
Organism: Corynebacterium choanae (Prokaryotes > Bacteria > Actinomycetota > Corynebacterium)
The steps and any description are KEGG's general ones. This genome's genes are matched to them by orthology.
Class: Metabolism > Metabolism of cofactors and vitamins

Biotin (vitamin H or vitamin B7) is the essential cofactor of biotin-dependent carboxylases, such as pyruvate carboxylase and acetyl-CoA carboxylase. Mammals cannot synthesize biotin, while in bacteria, fungi, and plants it is synthesized from pimelate thioester through different pathways. In E. coli and many organisms, pimelate thioester is derived from malonyl-ACP. The pathway starts with the methylation to malonyl-ACP methyl ester, followed by the fatty acid chain elongation cycle to form pimeloyl-ACP methyl ester, which is then demethylated to form pimeloyl-ACP. Pimeloyl-ACP is converted to biotin through the final four steps in the biotin bicyclic ring assembly, which are conserved among biotin-producing organisms. In B. subtilis, biotin is derived from pimeloyl-ACP formed by oxidative cleavage of long-chain acyl-ACPs. Some bacteria synthesize biotin from pimeloyl-CoA derived from pimelate. Biotin is covalently attached to biotin-dependent carboxylase by biotin protein ligase, also known as holocarboxylase synthase in mammals, to form an active holocarboxylase. After degradation of the biotinylated carboxylase into biocytin, it is further degraded by biotinidase to release free biotin, which is recycled in holocarboxylase synthesis. Biotin is catabolized by beta-oxidation of the valeric acid side chain or oxidation of sulfur in the heterocyclic ring.

## Biotin biosynthesis, pimeloyl-ACP/CoA => biotin (module M00123, partly present)
1) Pimeloyl-[acyl-carrier protein] => 8-Amino-7-oxononanoate. Reaction R10124. No gene is listed for this step.
2) New starting compound: Pimeloyl-CoA => 8-Amino-7-oxononanoate. Reaction R03210. No gene is listed for this step.
3) 8-Amino-7-oxononanoate => 7,8-Diaminononanoate. S-Adenosyl-L-methionine + 8-Amino-7-oxononanoate <=> S-Adenosyl-4-methylthio-2-oxobutanoate + 7,8-Diaminononanoate (R03231, EC 2.6.1.62). Catalysed by adenosylmethionine---8-amino-7-oxononanoate aminotransferase: bioA (CCHOA_05455).
4) 7,8-Diaminononanoate => Dethiobiotin. ATP + 7,8-Diaminononanoate + CO2 <=> ADP + Orthophosphate + Dethiobiotin (R03182, EC 6.3.3.3). Catalysed by dethiobiotin synthetase: bioD (CCHOA_05460).
5) Dethiobiotin => Biotin. Dethiobiotin + Sulfur donor + 2 S-Adenosyl-L-methionine + 2 e- + 2 H+ <=> Biotin + 2 L-Methionine + 2 5'-Deoxyadenosine (R01078, EC 2.8.1.6). Catalysed by biotin synthase: bioB (CCHOA_02885).

## Further reactions
  8-Amino-7-(carboxyamino)nonanoate => Dethiobiotin. 8-Amino-7-(carboxyamino)nonanoate + ATP <=> Dethiobiotin + ADP + Orthophosphate (R12934, EC 6.3.3.3). Catalysed by dethiobiotin synthetase: bioD.
  Biotin => Biotinyl-5'-AMP. ATP + Biotin <=> Diphosphate + Biotinyl-5'-AMP (R01074, EC 6.3.4.15). Catalysed by BirA family transcriptional regulator, biotin operon repressor / biotin---[acetyl-CoA-carboxylase] ligase: birA (CCHOA_02360).
  Biotinyl-5'-AMP => Holo-[carboxylase]. Biotinyl-5'-AMP + Apo-[carboxylase] <=> AMP + Holo-[carboxylase] (R05145, EC 6.3.4.15). Catalysed by BirA family transcriptional regulator, biotin operon repressor / biotin---[acetyl-CoA-carboxylase] ligase: birA.
